# Caprolactam degradation - Marinobacterium aestuarii
KEGG pathway mars00930
Organism: Marinobacterium aestuarii (Prokaryotes > Bacteria > other Gammaproteobacteria > Marinobacterium)
Genes are placed on KEGG's reference pathway by orthology. The organism may not use every step.
Class: Metabolism > Xenobiotics biodegradation and metabolism

## Reactions
epsilon-Caprolactone => 6-Hydroxyhexanoic acid. epsilon-Caprolactone + H2O <=> 6-Hydroxyhexanoic acid (R03751, EC 3.1.1.17). Catalysed by gluconolactonase: A8C75_12565.
Adipyl-CoA => 5-Carboxy-2-pentenoyl-CoA. Adipyl-CoA + FAD <=> 5-Carboxy-2-pentenoyl-CoA + FADH2 (R06943, EC 1.3.99.-). Catalysed by acyl-CoA dehydrogenase: A8C75_14390.
5-Carboxy-2-pentenoyl-CoA => (3S)-3-Hydroxyadipyl-CoA. 5-Carboxy-2-pentenoyl-CoA + H2O <=> (3S)-3-Hydroxyadipyl-CoA (R06942, EC 4.2.1.17). Catalysed by enoyl-CoA hydratase: A8C75_10085; 3-hydroxyacyl-CoA dehydrogenase / enoyl-CoA hydratase / 3-hydroxybutyryl-CoA epimerase / enoyl-CoA isomerase: A8C75_13725, A8C75_18705.
(3S)-3-Hydroxyadipyl-CoA => 3-Oxoadipyl-CoA. (3S)-3-Hydroxyadipyl-CoA + NAD+ <=> 3-Oxoadipyl-CoA + NADH + H+ (R06941, EC 1.1.1.35). Catalysed by 3-hydroxyacyl-CoA dehydrogenase / enoyl-CoA hydratase / 3-hydroxybutyryl-CoA epimerase / enoyl-CoA isomerase: A8C75_13725, A8C75_18705.
